Polycyclic aromatic hydrocarbon degradation - Paracidovorax citrulli
KEGG pathway aav00624
Organism: Paracidovorax citrulli (Prokaryotes > Bacteria > Betaproteobacteria > Paracidovorax)
The steps and any description are KEGG's general ones. This genome's genes are matched to them by orthology.
Class: Metabolism > Xenobiotics biodegradation and metabolism

Reactions
Fluorene => Fluoren-9-ol. Fluorene + Oxygen + NADH + H+ <=> Fluoren-9-ol + NAD+ + H2O (R05422, EC 1.14.12.12, 1.14.12.-). Catalysed by naphthalene 1,2-dioxygenase ferredoxin component: Aave_0167; naphthalene 1,2-dioxygenase ferredoxin reductase component: Aave_0164.
Fluorene => (+)-(3S,4R)-cis-3,4-Dihydroxy-3,4-dihydrofluorene. Fluorene + Oxygen + NADH + H+ <=> (+)-(3S,4R)-cis-3,4-Dihydroxy-3,4-dihydrofluorene + NAD+ (R05423, EC 1.14.12.12). Catalysed by naphthalene 1,2-dioxygenase ferredoxin component: Aave_0167; naphthalene 1,2-dioxygenase ferredoxin reductase component: Aave_0164.
Anthracene => Anthracene-cis-1,2-dihydrodiol. Anthracene + Oxygen + NADH + H+ <=> Anthracene-cis-1,2-dihydrodiol + NAD+ (R07704, EC 1.14.12.12). Catalysed by naphthalene 1,2-dioxygenase ferredoxin component: Aave_0167; naphthalene 1,2-dioxygenase ferredoxin reductase component: Aave_0164.
Benzo[a]pyrene => Benzo[a]pyrene-cis-9,10-dihydrodiol. Benzo[a]pyrene + Oxygen + NADH + H+ <=> Benzo[a]pyrene-cis-9,10-dihydrodiol + NAD+ (R09159, EC 1.14.12.12). Catalysed by naphthalene 1,2-dioxygenase ferredoxin component: Aave_0167; naphthalene 1,2-dioxygenase ferredoxin reductase component: Aave_0164.
